Gluconeogenesis in Ruthenibacterium lactatiformans

Genome GCF_900683755.1 (Clostridia); 4 of 6 orthologous groups present.

- PpsA, Phosphoenolpyruvate synthase/pyruvate phosphate dikinase (COG0574; EC 2.7.9.1;EC 2.7.9.2): E4L75_RS15750 (WP_009324852.1, 876 aa)
  pyruvate + phosphate + ATP = phosphoenolpyruvate + AMP + diphosphate + H(+); pyruvate + ATP + H2O = phosphoenolpyruvate + AMP + phosphate + 2 H(+)
- PckG, Phosphoenolpyruvate carboxykinase, GTP-dependent (COG1274; EC 4.1.1.32): E4L75_RS04525 (WP_172615916.1, 594 aa)
  oxaloacetate + GTP = phosphoenolpyruvate + GDP + CO2
- FbpC, Fructose-1,6-bisphosphatase (COG3855; EC 3.1.3.11): E4L75_RS13645 (WP_134108780.1, 661 aa)
  beta-D-fructose 1,6-bisphosphate + H2O = beta-D-fructose 6-phosphate + phosphate
- SuhB, Archaeal fructose-1,6-bisphosphatase (COG0483; EC 3.1.3.11): E4L75_RS12820 (WP_055080943.1, 267 aa)
  beta-D-fructose 1,6-bisphosphate + H2O = beta-D-fructose 6-phosphate + phosphate
Not found in this genome: PckA (COG1866), Fbp (COG0158)
